# Polyketide sugar unit biosynthesis - Paenacidovorax monticola
KEGG pathway amon00523
Organism: Paenacidovorax monticola (Prokaryotes > Bacteria > Betaproteobacteria > Paenacidovorax)
Derived from the reference map by orthology, which does not show that the pathway is active here.
Class: Metabolism > Metabolism of terpenoids and polyketides

[dTDP-L-Rha biosynthesis, Glc-1P => dTDP-L-Rha (module M00793, partly present)]
Step 1: D-Glucose 1-phosphate => dTDP-glucose. dTTP + D-Glucose 1-phosphate <=> Diphosphate + dTDP-glucose (R02328, EC 2.7.7.24). Catalysed by glucose-1-phosphate thymidylyltransferase: rfbA (H9L24_18250).
Step 2: dTDP-glucose => dTDP-4-oxo-6-deoxy-D-glucose. dTDP-glucose <=> dTDP-4-oxo-6-deoxy-D-glucose + H2O (R06513, EC 4.2.1.46). Catalysed by dTDP-glucose 4,6-dehydratase: rfbB (H9L24_18240).
Step 3: dTDP-4-oxo-6-deoxy-D-glucose => dTDP-4-dehydro-beta-L-rhamnose. Reaction R06514. No gene is listed for this step.
Step 4: dTDP-4-dehydro-beta-L-rhamnose => dTDP-L-rhamnose. dTDP-L-rhamnose + NADP+ <=> dTDP-4-dehydro-beta-L-rhamnose + NADPH + H+ (R02777, EC 1.1.1.133). Catalysed by dTDP-4-dehydrorhamnose reductase: rfbD (H9L24_18245).

[Further reactions]
  dTDP-4-oxo-6-deoxy-D-glucose => dTDP-3,4-dioxo-2,6-dideoxy-D-glucose. dTDP-4-oxo-6-deoxy-D-glucose <=> dTDP-3,4-dioxo-2,6-dideoxy-D-glucose + H2O (R05518, EC 4.2.1.159). Catalysed by dTDP-4-dehydro-6-deoxy-alpha-D-glucopyranose 2,3-dehydratase: H9L24_02340.

[Compounds on the reference map, across all species]
D-Glucose 1-phosphate; dTDP-4-dehydro-beta-L-rhamnose; dTDP-glucose; dTDP-6-deoxy-beta-L-talose; dTDP-L-rhamnose; dTDP-4-amino-4,6-dideoxy-D-glucose; dTDP-D-glucuronate; dTDP-3,4-dioxo-2,6-dideoxy-D-glucose; dTDP-D-fucose; dTDP-4-dimethylamino-4,6-dideoxy-5-C-methyl-D-allose; dTDP-4-oxo-5-C-methyl-L-rhamnose; dTDP-4-amino-4,6-dideoxy-5-C-methyl-D-allose; dTDP-4-oxo-6-deoxy-D-glucose; dTDP-3-oxo-6-deoxy-D-glucose; dTDP-3-oxo-4,6-dideoxy-D-glucose; dTDP-3-amino-3,4,6-trideoxy-D-glucose; dTDP-D-desosamine; dTDP-6-deoxy-D-allose; dTDP-3-methyl-4-oxo-2,6-dideoxy-L-allose; dTDP-L-mycarose; Maltol; dTDP-L-megosamine; dTDP-L-olivose; dTDP-L-oleandrose; dTDP-4-oxo-2,6-dideoxy-D-glucose; dTDP-3-amino-3,6-dideoxy-D-glucose; dTDP-4-oxo-6-deoxy-D-allose; dTDP-4-oxo-2,6-dideoxy-L-mannose; dTDP-4-oxo-2,6-dideoxy-D-allose; dTDP-D-mycaminose; dTDP-3-amino-2,3,6-trideoxy-4-keto-D-glucose; dTDP-5-dimethyl-L-lyxose; dTDP-3-oxo-2,6-dideoxy-D-glucose; dTDP-2,6-dideoxy-D-kanosamine; dTDP-D-angolosamine; dTDP-4-oxo-2,3,6-trideoxy-D-glucose; dTDP-4-amino-2,3,4,6-tetradeoxy-D-glucose; dTDP-D-forosamine; dTDP-3-methyl-4-oxo-2,6-dideoxy-D-glucose; dTDP-3-amino-3,6-dideoxy-alpha-D-galactopyranose; dTDP-3-dimethylamino-3,6-dideoxy-alpha-D-galactopyranose; dTDP-3-dehydro-6-deoxy-alpha-D-galactopyranose; dTDP-3-acetamido-3,6-dideoxy-alpha-D-galactopyranose; dTDP-alpha-D-fucofuranose; dTDP-3-O-methyl-4-oxo-2,6-dideoxy-L-mannose; dTDP-3-N,N-dimethylamino-2,3,6-trideoxy-4-keto-D-glucose; dTDP-3-N,N-dimethylamino-4-oxo-2,3,6-trideoxy-L-allose; dTDP-4-hydroxyamino-4,6-dideoxy-alpha-D-glucose; dTDP-4-deoxy-4-thio-alpha-D-digitoxose; dTDP-3-O-methyl-beta-L-rhamnose; dTDP-4-oxo-alpha-D-xylose; dTDP-4-oxo-2-deoxy-alpha-D-pentos-2-ene; dTDP-4-oxo-2-deoxy-beta-L-xylose; dTDP-4-amino-2,4-dideoxy-beta-L-xylose; dTDP-4-methylamino-2,4-dideoxy-beta-L-xylose; dTDP-4-ethylamino-3-O-methyl-2,4-dideoxy-L-threo-pentopyranose; dTDP-3-methyl-4-oxo-alpha-D-ribopyranose; dTDP-madurosamine

[Related pathways]
  Novobiocin biosynthesis; Amino sugar and nucleotide sugar metabolism; Streptomycin biosynthesis
